Regulon: Carubv10023578m.g targets
Species: Capsella rubella
Database: PlantRegMap
Method: promoter scan with the factor's binding motif, no further support

Genes with the motif in their promoter (423):
Carubv10002706m.g, Carubv10011633m.g, Carubv10019547m.g, Carubv10017159m.g, Carubv10002618m.g, Carubv10015463m.g, Carubv10012366m.g, Carubv10007356m.g, Carubv10017479m.g, Carubv10013117m.g, Carubv10020189m.g, Carubv10015271m.g, Carubv10018456m.g, Carubv10020586m.g, Carubv10001713m.g, Carubv10003491m.g, Carubv10019157m.g, Carubv10006837m.g, Carubv10012616m.g, Carubv10020457m.g, Carubv10017610m.g, Carubv10019022m.g, Carubv10015115m.g, Carubv10001342m.g, Carubv10028156m.g,
Carubv10003606m.g, Carubv10010095m.g, Carubv10020752m.g, Carubv10002201m.g, Carubv10020242m.g, Carubv10005101m.g, Carubv10024323m.g, Carubv10003188m.g, Carubv10026178m.g, Carubv10014266m.g, Carubv10014612m.g, Carubv10015524m.g, Carubv10021901m.g, Carubv10009013m.g, Carubv10016271m.g, Carubv10011747m.g, Carubv10018005m.g, Carubv10012291m.g, Carubv10003548m.g, Carubv10027748m.g, Carubv10003000m.g, Carubv10012370m.g, Carubv10016003m.g, Carubv10017076m.g, Carubv10006178m.g,
Carubv10021273m.g, Carubv10016392m.g, Carubv10011188m.g, Carubv10011460m.g, Carubv10025258m.g, Carubv10002129m.g, Carubv10000793m.g, Carubv10028081m.g, Carubv10017943m.g, Carubv10009317m.g, Carubv10016771m.g, Carubv10007198m.g, Carubv10022769m.g, Carubv10022759m.g, Carubv10028462m.g, Carubv10009689m.g, Carubv10020283m.g, Carubv10014017m.g, Carubv10015459m.g, Carubv10011005m.g, Carubv10024827m.g, Carubv10006348m.g, Carubv10026084m.g, Carubv10006912m.g, Carubv10007605m.g,
Carubv10025173m.g, Carubv10007139m.g, Carubv10023826m.g, Carubv10007973m.g, Carubv10027239m.g, Carubv10005874m.g, Carubv10023135m.g, Carubv10018453m.g, Carubv10025872m.g, Carubv10023066m.g, Carubv10022437m.g, Carubv10001259m.g, Carubv10004356m.g, Carubv10025296m.g, Carubv10025593m.g, Carubv10007942m.g, Carubv10003897m.g, Carubv10015229m.g, Carubv10027866m.g, Carubv10004829m.g, Carubv10010821m.g, Carubv10008082m.g, Carubv10000551m.g, Carubv10027701m.g, Carubv10001870m.g,
Carubv10018803m.g, Carubv10018893m.g, Carubv10007169m.g, Carubv10011280m.g, Carubv10015401m.g, Carubv10008274m.g, Carubv10023933m.g, Carubv10022911m.g, Carubv10026775m.g, Carubv10015580m.g, Carubv10005342m.g, Carubv10011156m.g, Carubv10002462m.g, Carubv10011395m.g, Carubv10007475m.g, Carubv10013503m.g, Carubv10022656m.g, Carubv10007572m.g, Carubv10017807m.g, Carubv10005517m.g, Carubv10000170m.g, Carubv10012779m.g, Carubv10001315m.g, Carubv10003452m.g, Carubv10002100m.g,
Carubv10006258m.g, Carubv10014329m.g, Carubv10005540m.g, Carubv10003932m.g, Carubv10022808m.g, Carubv10012270m.g, Carubv10001926m.g, Carubv10016307m.g, Carubv10020231m.g, Carubv10017941m.g, Carubv10016446m.g, Carubv10028645m.g, Carubv10023314m.g, Carubv10028018m.g, Carubv10014731m.g, Carubv10003386m.g, Carubv10009668m.g, Carubv10006020m.g, Carubv10027219m.g, Carubv10023608m.g, Carubv10015137m.g, Carubv10000990m.g, Carubv10011724m.g, Carubv10006304m.g, Carubv10020375m.g,
Carubv10010832m.g, Carubv10026940m.g, Carubv10010372m.g, Carubv10006018m.g, Carubv10028118m.g, Carubv10014234m.g, Carubv10024944m.g, Carubv10018852m.g, Carubv10020240m.g, Carubv10015191m.g, Carubv10021563m.g, Carubv10017695m.g, Carubv10015800m.g, Carubv10009306m.g, Carubv10005198m.g, Carubv10006298m.g, Carubv10004335m.g, Carubv10003851m.g, Carubv10004639m.g, Carubv10018680m.g, Carubv10011477m.g, Carubv10010007m.g, Carubv10011807m.g, Carubv10010762m.g, Carubv10008807m.g,
Carubv10008790m.g, Carubv10008157m.g, Carubv10026834m.g, Carubv10013959m.g, Carubv10024812m.g, Carubv10013600m.g, Carubv10018097m.g, Carubv10003217m.g, Carubv10002694m.g, Carubv10016097m.g, Carubv10018155m.g, Carubv10008400m.g, Carubv10026642m.g, Carubv10018989m.g, Carubv10028185m.g, Carubv10024930m.g, Carubv10017414m.g, Carubv10003648m.g, Carubv10017352m.g, Carubv10002190m.g, Carubv10012628m.g, Carubv10028260m.g, Carubv10019327m.g, Carubv10002153m.g, Carubv10011140m.g,
Carubv10006322m.g, Carubv10006486m.g, Carubv10012211m.g, Carubv10015838m.g, Carubv10027669m.g, Carubv10000427m.g, Carubv10002547m.g, Carubv10007784m.g, Carubv10017132m.g, Carubv10003262m.g, Carubv10024039m.g, Carubv10013096m.g, Carubv10010816m.g, Carubv10012542m.g, Carubv10022086m.g, Carubv10023366m.g, Carubv10022375m.g, Carubv10026000m.g, Carubv10007267m.g, Carubv10006942m.g, Carubv10018661m.g, Carubv10015801m.g, Carubv10009438m.g, Carubv10010550m.g, Carubv10017153m.g,
Carubv10028205m.g, Carubv10023545m.g, Carubv10008572m.g, Carubv10023500m.g, Carubv10007503m.g, Carubv10028077m.g, Carubv10006111m.g, Carubv10001260m.g, Carubv10022219m.g, Carubv10018040m.g, Carubv10027336m.g, Carubv10000369m.g, Carubv10008813m.g, Carubv10002811m.g, Carubv10018660m.g, Carubv10017031m.g, Carubv10001213m.g, Carubv10025845m.g, Carubv10027434m.g, Carubv10028026m.g, Carubv10020922m.g, Carubv10024661m.g, Carubv10016232m.g, Carubv10020257m.g, Carubv10002734m.g,
Carubv10018811m.g, Carubv10014655m.g, Carubv10000199m.g, Carubv10013275m.g, Carubv10005350m.g, Carubv10017418m.g, Carubv10005560m.g, Carubv10013337m.g, Carubv10013861m.g, Carubv10007521m.g, Carubv10024554m.g, Carubv10009846m.g, Carubv10002025m.g, Carubv10013331m.g, Carubv10013560m.g, Carubv10021834m.g, Carubv10010703m.g, Carubv10027729m.g, Carubv10014509m.g, Carubv10025732m.g, Carubv10018251m.g, Carubv10013906m.g, Carubv10006519m.g, Carubv10015447m.g, Carubv10015746m.g,
Carubv10002761m.g, Carubv10027032m.g, Carubv10002497m.g, Carubv10015539m.g, Carubv10019315m.g, Carubv10020803m.g, Carubv10028058m.g, Carubv10015896m.g, Carubv10005534m.g, Carubv10000146m.g, Carubv10011627m.g, Carubv10007228m.g, Carubv10022252m.g, Carubv10022292m.g, Carubv10018308m.g, Carubv10021276m.g, Carubv10027038m.g, Carubv10004297m.g, Carubv10004686m.g, Carubv10026963m.g, Carubv10006191m.g, Carubv10027560m.g, Carubv10015667m.g, Carubv10028435m.g, Carubv10011572m.g,
Carubv10027813m.g, Carubv10013939m.g, Carubv10003270m.g, Carubv10006167m.g, Carubv10022476m.g, Carubv10026802m.g, Carubv10022036m.g, Carubv10016463m.g, Carubv10024405m.g, Carubv10026050m.g, Carubv10007234m.g, Carubv10027082m.g, Carubv10023936m.g, Carubv10023874m.g, Carubv10023750m.g, Carubv10022413m.g, Carubv10008974m.g, Carubv10000522m.g, Carubv10013224m.g, Carubv10004697m.g, Carubv10021210m.g, Carubv10002061m.g, Carubv10011047m.g, Carubv10002753m.g, Carubv10004221m.g,
Carubv10007921m.g, Carubv10011759m.g, Carubv10016435m.g, Carubv10004577m.g, Carubv10013044m.g, Carubv10001744m.g, Carubv10014766m.g, Carubv10023829m.g, Carubv10006349m.g, Carubv10010029m.g, Carubv10016179m.g, Carubv10021814m.g, Carubv10000851m.g, Carubv10009931m.g, Carubv10003852m.g, Carubv10028295m.g, Carubv10009904m.g, Carubv10022298m.g, Carubv10005287m.g, Carubv10006046m.g, Carubv10004324m.g, Carubv10024826m.g, Carubv10006530m.g, Carubv10025419m.g, Carubv10001118m.g,
Carubv10028186m.g, Carubv10010281m.g, Carubv10024549m.g, Carubv10016680m.g, Carubv10013479m.g, Carubv10000482m.g, Carubv10019789m.g, Carubv10001780m.g, Carubv10025282m.g, Carubv10012656m.g, Carubv10024025m.g, Carubv10006300m.g, Carubv10005649m.g, Carubv10013054m.g, Carubv10023415m.g, Carubv10011369m.g, Carubv10008151m.g, Carubv10008094m.g, Carubv10021263m.g, Carubv10016254m.g, Carubv10020775m.g, Carubv10012928m.g, Carubv10009728m.g, Carubv10022274m.g, Carubv10023098m.g,
Carubv10026971m.g, Carubv10013125m.g, Carubv10002901m.g, Carubv10009164m.g, Carubv10022015m.g, Carubv10015065m.g, Carubv10024318m.g, Carubv10007535m.g, Carubv10005790m.g, Carubv10022097m.g, Carubv10000409m.g, Carubv10001824m.g, Carubv10017380m.g, Carubv10015281m.g, Carubv10014845m.g, Carubv10013269m.g, Carubv10004240m.g, Carubv10028659m.g, Carubv10005752m.g, Carubv10015827m.g, Carubv10011578m.g, Carubv10013288m.g, Carubv10018393m.g, Carubv10014654m.g, Carubv10012548m.g,
Carubv10023982m.g, Carubv10023473m.g, Carubv10016691m.g, Carubv10015477m.g, Carubv10025551m.g, Carubv10006768m.g, Carubv10016817m.g, Carubv10028494m.g, Carubv10014046m.g, Carubv10027266m.g, Carubv10015621m.g, Carubv10006917m.g, Carubv10022257m.g, Carubv10017570m.g, Carubv10023706m.g, Carubv10015666m.g, Carubv10009586m.g, Carubv10023857m.g, Carubv10004616m.g, Carubv10012635m.g, Carubv10017527m.g, Carubv10015449m.g, Carubv10023810m.g
